One subsystem of EMBL GEMs Alicyclobacillus kakegawensis NBRC 103104, a genome-scale metabolic model of Alicyclobacillus kakegawensis NBRC 103104: 4 reactions and 1 gene.
The model file names no subsystems; reactions are grouped by the subsystem or pathway that their identifiers have in BiGG, VMH, KEGG or MetaCyc, so a group may be only a fragment of its pathway.

- H2O + Xylan (4 backbone units, 1 glcur side chain) <=> D-Glucuronate + Xylotetraose in the cytosol. Alpha-glucuronidase, de-branching xylan, no gene assigned.
- 3 H2O + Xylotetraose <=> 4 D-Xylose in the cytosol. Exo-xylosidase, encoded by WP_067935624.1.
- 2 H2O + Xylotriose <=> 3 D-Xylose in the cytosol. Exo-xylosidase, encoded by WP_067935624.1.
- H2O + Xylobiose <=> 2 D-Xylose in the cytosol. Exo-xylosidase, encoded by WP_067935624.1.

Subsystem: Xylan Metabolism